Organism: Oryza rufipogon
Source: OrufipogonCyc enzyme list, placed on PMN pathways by enzyme name (computationally predicted pathway/genome database)

Reaction steps:
1. 2 geranylgeranyl diphosphate => prephytoene diphosphate + diphosphate (EC 2.5.1.32)
   no enzyme is linked to this step in the database
2. prephytoene diphosphate => 15-cis-phytoene + diphosphate (EC 2.5.1.32)
   no enzyme is linked to this step in the database
3. 15-cis-phytoene + a plastoquinone => 15,9'-di-cis-phytofluene + a plastoquinol
   enzyme: 15-cis-phytoene desaturase, encoded by ORUFI04G23100
   enzyme: 15-cis phytoene desaturase, encoded by ORUFI03G05990, ORUFI07G24030
4. 15,9'-di-cis-phytofluene + a plastoquinone => 9,15,9'-tri-cis-ζ-carotene + a plastoquinol
   enzyme: 15-cis-phytoene desaturase, encoded by ORUFI04G23100
   enzyme: 15-cis phytoene desaturase, encoded by ORUFI03G05990, ORUFI07G24030
5. 9,15,9'-tri-cis-ζ-carotene <=> 9,9'-di-cis-ζ-carotene (EC 5.2.1.12; spontaneous)
   enzyme: zeta-carotene isomerase, encoded by ORUFI12G10420
6. 9,9'-di-cis-ζ-carotene + an electron-transfer quinone => 7,9,9'-cis-neurosporene + an electron-transfer quinol
   no enzyme is linked to this step in the database
7. 7,9,9'-cis-neurosporene + an electron-transfer quinone => prolycopene + an electron-transfer quinol
   no enzyme is linked to this step in the database
8. prolycopene => all-trans-lycopene (EC 5.2.1.13)
   enzyme: prolycopene isomerase, encoded by ORUFI03G42240, ORUFI11G18660

Genes (6): ORUFI04G23100, ORUFI03G05990, ORUFI07G24030, ORUFI12G10420, ORUFI03G42240, ORUFI11G18660

The pathway described above is: trans-lycopene biosynthesis II (oxygenic phototrophs and green sulfur bacteria)

Identifier: PWY-6475
Pathway class: Lycopene Biosynthesis
Part of: superpathway of carotenoid biosynthesis in plants
Linked pathways: geranylgeranyl diphosphate -> geranylgeranyl diphosphate biosynthesis
Evidence in the reference record: computational

Summary (from the reference record of this pathway):
General Background all-trans-lycopene is a bright red carotenoid pigment and phytochemical found in many photosynthetic organisms. Its name is derived from the name of the tomato plant, Solanum lycopersicum, in which it is found in large amounts. all-trans-lycopene is an important intermediate in the biosynthesis of many carotenoids, which are responsible for pigmentation, photosynthesis, and photo-protection in plants, algae, and other photosynthetic organisms. About This Pathway The first committed step of carotenoid biosynthesis is that of the formation of 15-cis-phytoene from all-trans-geranyl-geranyl diphosphate. This conversion is in fact a two-step reaction catalyzed by the enzyme phytoene synthase. Bacteria and plants differ in their conversion of 15-cis-phytoene to all-trans-lycopene. This pathway describes the pathway found in plant and cyanobacteria, while the bacterial pathway is described in trans-lycopene biosynthesis I (bacteria). The first committed step of carotenoid biosynthesis is that of the formation of 15-cis-phytoene from all-trans-geranyl-geranyl diphosphate. This conversion is in fact a two-step reaction catalyzed by the enzyme phytoene synthase. In plants 15-cis-phytoene then undergoes a series of four desaturation reactions leading to the formation of all-trans-lycopene via 9,15,9'-tri-cis-ζ-carotene, 9,9'-di-cis-ζ-carotene and prolycopene. To catalyze this transofrmation, plants and cyanobacteria require two phylogenetically related desaturases and two isomerases, encoded by PDS, Z-ISO, ZDS and CRTISO. The first desaturase, phytoene desaturase (PDS), removes two hydrogens and introduces trans double bonds at 11 and 11', along with a cis bond at the 9 and 9' double bond positions, producing 9,15,9'-tri-cis-ζ-carotene which is isomerized at the 15-cis double bond to 9,9'-di-cis-ζ-carotene by ζ-carotene isomerase (Z-ISO). The downstream steps in the pathway are still under investigation. In one proposed route for all-trans-lycopene formation, the second desaturase, ζ-carotene desaturase (ZDS), removes two hydrogens and introduces cis double bonds at the 7 and 7' positions, leading to formation of conjugated cis double bonds at 7,9 and 7', 9'. Finally, the second isomerase, carotene isomerase (CRTISO), isomerizes the cis double bonds at 7,9 and 7', 9', producing all-trans-lycopene [PMID 18948076, 20335404]. The accumulation of prolycopene in tangerine tomato mutants [PMID 15557094], as well as the biochemical activities tested for CRTISO and ZDS support the existence of this branch of the pathway [PMID 18948076, 15557094]. However, in vitro enzymatic assays reveal that carotene isomerase (CRTISO) can also act directly on 7,9,9'-cis-neurosporene indicating that an isomerization of this intermediate might precede the second desaturation. If this is the case, then the following reaction from 9'-cis-neurosporene to 7',9'-cis-lycopene would be expected to be catalyzed by a ZDS enzyme. The final proposed step in this pathway has not been experimentally verified but researchers hypothesize that CRTISO would catalyze this alternate reaction that leads to the production of all-trans-lycopene [PMID 15557094]. Additional assays revealed that plants use oxidized plastoquinones as electron acceptors in the desaturation sequence. Further research will be required to determine whether different plant species use one or more of these alternative routes for producing all-trans-lycopene in vivo.
